# Cell cycle organisation > organelle division > plastid division > FtsZ ring placement > assembly factor (ARC3)

Organism: Eragrostis curvula
Source: MapMan bin assignment (PLAZA 5.0)

Genes assigned to this bin (1):
- EJB05_43918

Identifier: 13.6.1.2.4
Parent bin: Cell cycle organisation > organelle division > plastid division > FtsZ ring placement
